MapMan bin: Protein homeostasis > proteolysis > serine-type peptidase activities > S8-class protease (subtilisin) families > protease (SBT3)
Species: Populus trichocarpa
Database: MapMan bin assignment (PLAZA 5.0)
Identifier: 19.4.2.1.3
Parent bin: Protein homeostasis > proteolysis > serine-type peptidase activities > S8-class protease (subtilisin) families

Genes assigned to this bin (6):
LOC7455028, LOC7457688, LOC7461248, LOC7489080, LOC7491416, LOC7491417
